Organism: Paenibacillus polysaccharolyticus. Proteins placed by automatic annotation (unreviewed entries).

Sub-pathway: L-valine from pyruvate
Step 1 of 4: acetolactate synthase (EC 2.2.1.6). Genes: SAMN05720606_111235 (A0A1G5JQH6), SAMN05720606_111236 (A0A1G5JR27)
  2 pyruvate + H(+) = (2S)-2-acetolactate + CO2 [RHEA:25249]
Step 2 of 4: ketol-acid reductoisomerase (NADP(+)) (EC 1.1.1.86); ketol-acid reductoisomerase [NAD(P)(+)] (EC 1.1.1.383). Genes: ilvC (SAMN05720606_111237, A0A1G5JPC7)
  (2R)-2,3-dihydroxy-3-methylbutanoate + NADP(+) = (2S)-2-acetolactate + NADPH + H(+) [RHEA:22068]
  (2R,3R)-2,3-dihydroxy-3-methylpentanoate + NADP(+) = (S)-2-ethyl-2-hydroxy-3-oxobutanoate + NADPH + H(+) [RHEA:13493]
Step 3 of 4: dihydroxy-acid dehydratase (EC 4.2.1.9). Genes: ilvD (SAMN05720606_101465, A0A1G5BQ36), ilvD (SAMN05720606_102368, A0A1G5D7G7)
  (2R)-2,3-dihydroxy-3-methylbutanoate = 3-methyl-2-oxobutanoate + H2O [RHEA:24809]
  (2R,3R)-2,3-dihydroxy-3-methylpentanoate = (S)-3-methyl-2-oxopentanoate + H2O [RHEA:27694]
Step 4 of 4: branched-chain-amino-acid transaminase (EC 2.6.1.42). Genes: ilvE (SAMN05720606_1073, A0A1G5HI34)
  L-valine + 2-oxoglutarate = 3-methyl-2-oxobutanoate + L-glutamate [RHEA:24813]
  L-leucine + 2-oxoglutarate = 4-methyl-2-oxopentanoate + L-glutamate [RHEA:18321]
  L-isoleucine + 2-oxoglutarate = (S)-3-methyl-2-oxopentanoate + L-glutamate [RHEA:24801]

Pathway: L-valine biosynthesis (amino-acid biosynthesis) in Paenibacillus polysaccharolyticus.
